IGHV5-51: predicted functional interactions
Reactome functional interaction network. Organism: Homo sapiens.

IGHV5-51 has a predicted functional interaction (classifier score) with CD79A (0.98), IGHA1 (0.99), IGHA2 (0.99), IGHD (0.89), IGHG1 (0.99), IGHG2 (1.00), IGHG3 (0.99), IGHG4 (0.96), IGHJ1 (0.92), IGHM (0.99), IGHV1-18 (1.00), IGHV1-2 (1.00), IGHV1-24 (1.00), IGHV1-3 (0.98), IGHV1-45 (0.99), IGHV1-46 (1.00), IGHV1-58 (1.00), IGHV1-69 (1.00), IGHV1-69D (0.99), IGHV2-26 (1.00), IGHV2-5 (1.00), IGHV2-70 (1.00), IGHV2-70D (0.92), IGHV3-11 (1.00), IGHV3-13 (1.00), IGHV3-15 (1.00), IGHV3-20 (1.00), IGHV3-21 (1.00), IGHV3-23 (1.00), IGHV3-30 (1.00), IGHV3-33 (1.00), IGHV3-43 (1.00), IGHV3-48 (1.00), IGHV3-49 (1.00), IGHV3-53 (1.00), IGHV3-64 (0.99), IGHV3-66 (1.00), IGHV3-7 (1.00), IGHV3-72 (1.00), IGHV3-73 (1.00), IGHV3-74 (0.99), IGHV4-28 (1.00), IGHV4-31 (1.00), IGHV4-34 (1.00), IGHV4-39 (1.00), IGHV4-4 (1.00), IGHV4-59 (1.00), IGHV4-61 (1.00), IGHV6-1 (1.00), IGKC (0.99), IGKV1-12 (1.00), IGKV1-13 (0.94), IGKV1-16 (1.00), IGKV1-17 (1.00), IGKV1-27 (1.00), IGKV1-33 (0.99), IGKV1-39 (1.00), IGKV1-5 (1.00), IGKV1-6 (1.00), IGKV1-8 (1.00), IGKV1-9 (1.00), IGKV1D-12 (0.99), IGKV1D-13 (0.93), IGKV1D-16 (1.00), IGKV1D-17 (0.95), IGKV1D-33 (0.98), IGKV1D-39 (0.99), IGKV1D-43 (0.95), IGKV1D-8 (1.00), IGKV2-24 (1.00), IGKV2-28 (0.99), IGKV2-30 (1.00), IGKV2D-28 (0.95), IGKV2D-29 (1.00), IGKV2D-30 (0.95), IGKV2D-40 (0.98), IGKV3-11 (1.00), IGKV3-15 (1.00), IGKV3-20 (1.00), IGKV3D-11 (1.00), IGKV3D-15 (1.00), IGKV3D-20 (1.00), IGKV3D-7 (0.91), IGKV4-1 (1.00), IGKV5-2 (0.98), IGKV6-21 (0.99), IGKV6D-21 (0.94), IGLC1 (0.92), IGLC2 (0.99), IGLC3 (1.00), IGLC6 (0.99), IGLC7 (0.99), IGLL5 (0.95), IGLV1-36 (1.00), IGLV1-40 (1.00), IGLV1-44 (1.00), IGLV1-47 (1.00), IGLV1-51 (1.00), IGLV10-54 (0.92), IGLV2-11 (1.00), IGLV2-14 (1.00), IGLV2-18 (1.00), IGLV2-23 (1.00), IGLV2-8 (1.00), IGLV3-1 (1.00), IGLV3-10 (1.00), IGLV3-12 (0.98), IGLV3-16 (0.99), IGLV3-19 (1.00), IGLV3-21 (1.00), IGLV3-25 (1.00), IGLV3-27 (1.00), IGLV3-9 (1.00), IGLV4-3 (0.91), IGLV4-60 (0.93), IGLV4-69 (1.00), IGLV5-45 (1.00), IGLV6-57 (1.00), IGLV7-43 (1.00), IGLV7-46 (1.00), IGLV8-61 (0.99), IGLV9-49 (0.98), JCHAIN (0.98), LAX1 (0.93), SLAMF6 (0.92), TNFRSF17 (0.92).